diterpene phytoalexins precursors biosynthesis

Organism: Zea mays CML69
Source: MaizeGDB_E2P2_CML69 E2P2 pathway table (computationally predicted pathway/genome database)

Identifier: PWY-2981
Pathway class: Diterpenoid Biosynthesis; Terpenoid Phytoalexin Biosynthesis
Expected taxonomic range: Poaceae
Expected taxonomic range: Poaceae
References: PMID 15341631, 14675427, 15280039, 16215852, 11149940

Summary (from the reference record of this pathway):
General information: Phytoalexins are low-molecular weight compounds that are synthesized and accumulated in plants after exposure to microorganisms. They have been suggested to serve as plant antibiotics in the defense systems of plants [PMID 11149940]. Biosynthesis of phytoalexins is induced in infected leaves of rice plants. Four structurally distinct types of polycyclic diterpenes, oryzalexins A-F, (-)-phytocassanes A-E, momilactones A and B, and oryzalexin S, have been identified as phytoalexins in the infected rice leaves. The diterpenes ent-cassa-12,15-diene, ent-sandaracopimara-8(14),15-diene, 9β-pimara-7,15-diene and stemar-13-ene are thought to be the precursors to phytocassanes A-E, oryzalexins A-F, momilactones A&B and oryzalexin S, respectively [PMID 14675427]. About this pathway: This branched pathways starts with the cyclization of geranylgeranyl diphosphate into ent-copalyl diphosphate and syn-copalyl diphosphate. The catalytic conversion of these two compounds into the four diterpene hydrocarbons is achieved by diterpene cyclases thought to play key roles in the biosynthesis of rice diterpenoid phytoalexins.

Steps:
1. geranylgeranyl diphosphate => 9α-copalyl diphosphate (EC 5.5.1.14; RXN-8528)
   enzyme: syn-copalyl-diphosphate synthase, encoded by Zm00020ab421830
2. 9α-copalyl diphosphate => stemod-13(17)-ene + diphosphate (EC 4.2.3.34; RXN-9291)
   no enzyme is linked to this step in the database
3. stemod-13(17)-ene + a reduced [NADPH-hemoprotein reductase] + dioxygen => 9β-stemod-13(17)-en-19-ol + an oxidized [NADPH-hemoprotein reductase] + H2O (RXN-15438)
   no enzyme is linked to this step in the database
4. 9β-stemod-13(17)-en-19-ol + a reduced [NADPH-hemoprotein reductase] + dioxygen => 9β-stemod-13(17)-en-19-al + an oxidized [NADPH-hemoprotein reductase] + 2 H2O (RXN-15439)
   no enzyme is linked to this step in the database
5. 9β-stemod-13(17)-en-19-al + a reduced [NADPH-hemoprotein reductase] + dioxygen => 9β-stemod-13(17)-en-19-oate + an oxidized [NADPH-hemoprotein reductase] + H2O (RXN-15440)
   no enzyme is linked to this step in the database
6. stemod-13(17)-ene + 3 reduced [NADPH-hemoprotein reductase] + 3 dioxygen => 9β-stemod-13(17)-en-19-oate + 3 oxidized [NADPH-hemoprotein reductase] + 4 H2O (EC 1.14.14.111; RXN-15437)
   no enzyme is linked to this step in the database
   follows step 2
7. 9α-copalyl diphosphate => stemar-13-ene + diphosphate (EC 4.2.3.33; RXN-4882)
   no enzyme is linked to this step in the database
   follows step 1
8. 9α-copalyl diphosphate => (-)-9β-pimara-7,15-diene + diphosphate (EC 4.2.3.35; RXN-4883)
   no enzyme is linked to this step in the database
   follows step 1
9. geranylgeranyl diphosphate => (-)-ent-copalyl diphosphate (EC 5.5.1.13; 5.5.1.13-RXN)
   enzyme: ent-copalyl diphosphate synthase, encoded by Zm00020ab021250, Zm00020ab048660, Zm00020ab168550, Zm00020ab168610, Zm00020ab168650, Zm00020ab168720, Zm00020ab421830
10. (-)-ent-copalyl diphosphate => ent-sandaracopimaradiene + diphosphate (EC 4.2.3.29; RXN-4884)
   no enzyme is linked to this step in the database
11. (-)-ent-copalyl diphosphate => ent-cassa-12,15-diene + diphosphate (EC 4.2.3.28; RXN-4881)
   no enzyme is linked to this step in the database
   follows step 9
12. (-)-ent-copalyl diphosphate => ent-pimara-8(14),15-diene + diphosphate (EC 4.2.3.30; RXN-7788)
   enzyme: ent-pimara-8(14),15-diene synthase, encoded by Zm00020ab047760, Zm00020ab134320
   follows step 9

Genes (9): Zm00020ab421830, Zm00020ab021250, Zm00020ab048660, Zm00020ab168550, Zm00020ab168610, Zm00020ab168650, Zm00020ab168720, Zm00020ab047760, Zm00020ab134320
